Pathway: Sulfur relay system - Herpailurus yagouaroundi (jaguarundi)
KEGG pathway pyu04122
Organism: Herpailurus yagouaroundi (jaguarundi) (Eukaryotes > Animals > Mammals > Carnivora)
Derived from the reference map by orthology, which does not show that the pathway is active here.
Class: Genetic Information Processing > Folding, sorting and degradation

Ubiquitin and ubiquitin-like proteins (Ubls) are signalling messengers that control many cellular functions, such as cell proliferation, apoptosis, and DNA repair. It is suggested that Ub-protein modification evolved from prokaryotic sulfurtransfer systems. Molybdenum cofactor (Moco) and thiamin are sulfur-containing cofactors whose biosynthesis includes a key sulfur transfer step that uses unique sulfur carrier proteins, MoaD and ThiS. Ubiquitin, MoaD, and ThiS are all structurally related proteins whose C-termini are activated through adenylation by homologous E1-like enzymes. s2T biosynthesis may share similar chemistry with Moco and thiamin synthesis. In Saccharomyces cerevisiae, Urm1 and Uba4 function as part of a ubl protein conjugation system, though they have sequence homology to bacterial sulfur-transfer enzymes and the ability to function in sulfur transfer.

[Interactions and regulation (reference wiring, genes placed by orthology)]
- Key: -> activation, -| inhibition, => induced expression, =| repressed expression, --- binding, -+- dissociation, ..> indirect effect, -/- lost interaction, ... state change.
- NFS1 -> TST/MPST
- TST/MPST -> MOCS3
- CTU1 -> CTU2
- NFS1 -> MOCS3
- MOCS2 --- MOCS3

[Genes]
- TST (121040397): thiosulfate sulfurtransferase [K01011; EC 2.8.1.1, 2.8.1.2]
- MPST (121040399): 3-mercaptopyruvate sulfurtransferase isoform X1 [K01011; EC 2.8.1.1, 2.8.1.2]
- MOCS2 (121044491): molybdopterin synthase catalytic subunit [K03635; EC 2.8.1.12]
- NFS1 (121012258): cysteine desulfurase [K04487; EC 2.8.1.7]
- MOCS3 (121019872): adenylyltransferase and sulfurtransferase [K11996; EC 2.7.7.80, 2.8.1.11]
- CTU1 (121019013): cytoplasmic tRNA 2-thiolation protein 1 [K14168; EC 2.7.7.-]
- CTU2 (121009926): cytoplasmic tRNA 2-thiolation protein 2 [K14169]
